# Folate transport and metabolism - Streptococcus toyakuensis
KEGG pathway stoy04981
Organism: Streptococcus toyakuensis (Prokaryotes > Bacteria > Bacilli > Streptococcus)
The steps and any description are KEGG's general ones. This genome's genes are matched to them by orthology.
Class: Organismal Systems > Digestive system

Genes:
  STYK_14970: dihydrofolate reductase [K00287; EC 1.5.1.3]
  thyA (STYK_14170): thymidylate synthase [K00560; EC 2.1.1.45]
  glyA (STYK_10380): glycine hydroxymethyltransferase [K00600; EC 2.1.2.1]
  STYK_01560: 5-formyltetrahydrofolate cyclo-ligase [K01934; EC 6.3.3.2]
